A KEGG organism pathway
Organism: Nocardioides mesophilus (Prokaryotes > Bacteria > Actinomycetota > Nocardioides)
The steps and any description are KEGG's general ones. This genome's genes are matched to them by orthology.

## Reaction sequence 1 (genes listed for only part of it)
1. Acetyl-CoA <=> Malonyl-CoA. ATP + Acetyl-CoA + HCO3- <=> ADP + Orthophosphate + Malonyl-CoA (R00742, EC 6.4.1.2). Catalysed by acetyl-CoA carboxylase biotin carboxyl carrier protein: H9L09_09670; acetyl-CoA/propionyl-CoA/long-chain acyl-CoA carboxylase, biotin carboxylase, biotin carboxyl carrier protein: H9L09_04465, H9L09_09450; acetyl-CoA/propionyl-CoA carboxylase carboxyl transferase subunit: H9L09_02010.
2. Malonyl-CoA => Malonyl-[acyl-carrier protein]. Malonyl-CoA + Acyl-carrier protein <=> CoA + Malonyl-[acyl-carrier protein] (R01626, EC 2.3.1.39). Catalysed by [acyl-carrier-protein] S-malonyltransferase: H9L09_01990.
3. From the substrate of step 1: Acetyl-CoA => Acetyl-[acyl-carrier protein]. Reaction R01624. No gene is listed for this step.
4. Acetyl-[acyl-carrier protein] + Malonyl-[acyl-carrier protein] => Acetoacetyl-[acp]. Acetyl-[acyl-carrier protein] + Malonyl-[acyl-carrier protein] <=> Acetoacetyl-[acp] + CO2 + Acyl-carrier protein (R04355, EC 2.3.1.179). Catalysed by 3-oxoacyl-[acyl-carrier-protein] synthase II: H9L09_02005.
* Alternative to steps 3-4: Acetyl-CoA + Malonyl-[acyl-carrier protein] => Acetoacetyl-[acp]. Acetyl-CoA + Malonyl-[acyl-carrier protein] <=> Acetoacetyl-[acp] + CoA + CO2 (R10707, EC 2.3.1.180). Catalysed by 3-oxoacyl-[acyl-carrier-protein] synthase III: H9L09_01995.

## Further reactions
* Acetoacetyl-[acp] <=> (3R)-3-Hydroxybutanoyl-[acyl-carrier protein]. (3R)-3-Hydroxybutanoyl-[acyl-carrier protein] + NADP+ <=> Acetoacetyl-[acp] + NADPH + H+ (R04533, EC 1.1.1.100). Catalysed by 3-oxoacyl-[acyl-carrier protein] reductase: H9L09_01755, H9L09_13165, H9L09_17665, H9L09_18335, fabG (H9L09_20570), fabG (H9L09_21005), H9L09_21375.
* Butyryl-[acp] + Malonyl-[acyl-carrier protein] => 3-Oxohexanoyl-[acp]. Butyryl-[acp] + Malonyl-[acyl-carrier protein] <=> 3-Oxohexanoyl-[acp] + CO2 + Acyl-carrier protein (R04952, EC 2.3.1.179). Catalysed by 3-oxoacyl-[acyl-carrier-protein] synthase II: H9L09_02005.
* 3-Oxohexanoyl-[acp] <=> (3R)-3-Hydroxyhexanoyl-[acyl-carrier protein]. (3R)-3-Hydroxyhexanoyl-[acyl-carrier protein] + NADP+ <=> 3-Oxohexanoyl-[acp] + NADPH + H+ (R04953, EC 1.1.1.100). Catalysed by 3-oxoacyl-[acyl-carrier protein] reductase: H9L09_01755, H9L09_13165, H9L09_17665, H9L09_18335, fabG, H9L09_21375.
* Hexanoyl-[acp] + Malonyl-[acyl-carrier protein] => 3-Oxooctanoyl-[acp]. Hexanoyl-[acp] + Malonyl-[acyl-carrier protein] <=> 3-Oxooctanoyl-[acp] + CO2 + Acyl-carrier protein (R04957, EC 2.3.1.179). Catalysed by 3-oxoacyl-[acyl-carrier-protein] synthase II: H9L09_02005.
* 3-Oxooctanoyl-[acp] <=> (3R)-3-Hydroxyoctanoyl-[acyl-carrier protein]. (3R)-3-Hydroxyoctanoyl-[acyl-carrier protein] + NADP+ <=> 3-Oxooctanoyl-[acp] + NADPH + H+ (R04536, EC 1.1.1.100). Catalysed by 3-oxoacyl-[acyl-carrier protein] reductase: H9L09_01755, H9L09_13165, H9L09_17665, H9L09_18335, fabG, H9L09_21375.
* Octanoyl-[acp] + Malonyl-[acyl-carrier protein] => 3-Oxodecanoyl-[acp]. Octanoyl-[acp] + Malonyl-[acyl-carrier protein] <=> 3-Oxodecanoyl-[acp] + CO2 + Acyl-carrier protein (R04960, EC 2.3.1.179). Catalysed by 3-oxoacyl-[acyl-carrier-protein] synthase II: H9L09_02005.
* 3-Oxodecanoyl-[acp] <=> (3R)-3-Hydroxydecanoyl-[acyl-carrier protein]. (3R)-3-Hydroxydecanoyl-[acyl-carrier protein] + NADP+ <=> 3-Oxodecanoyl-[acp] + NADPH (R04534, EC 1.1.1.100). Catalysed by 3-oxoacyl-[acyl-carrier protein] reductase: H9L09_01755, H9L09_13165, H9L09_17665, H9L09_18335, fabG, H9L09_21375.
* Decanoyl-[acp] + Malonyl-[acyl-carrier protein] => 3-Oxododecanoyl-[acp]. Decanoyl-[acp] + Malonyl-[acyl-carrier protein] <=> 3-Oxododecanoyl-[acp] + CO2 + Acyl-carrier protein (R04963, EC 2.3.1.179). Catalysed by 3-oxoacyl-[acyl-carrier-protein] synthase II: H9L09_02005.
* 3-Oxododecanoyl-[acp] <=> (3R)-3-Hydroxydodecanoyl-[acyl-carrier protein]. (3R)-3-Hydroxydodecanoyl-[acyl-carrier protein] + NADP+ <=> 3-Oxododecanoyl-[acp] + NADPH + H+ (R04964, EC 1.1.1.100). Catalysed by 3-oxoacyl-[acyl-carrier protein] reductase: H9L09_01755, H9L09_13165, H9L09_17665, H9L09_18335, fabG, H9L09_21375.
* Dodecanoyl-[acyl-carrier protein] + Malonyl-[acyl-carrier protein] => 3-Oxotetradecanoyl-[acp]. Dodecanoyl-[acyl-carrier protein] + Malonyl-[acyl-carrier protein] <=> 3-Oxotetradecanoyl-[acp] + CO2 + Acyl-carrier protein (R04726, EC 2.3.1.179). Catalysed by 3-oxoacyl-[acyl-carrier-protein] synthase II: H9L09_02005.
* 3-Oxotetradecanoyl-[acp] <=> (3R)-3-Hydroxytetradecanoyl-[acyl-carrier protein]. (3R)-3-Hydroxytetradecanoyl-[acyl-carrier protein] + NADP+ <=> 3-Oxotetradecanoyl-[acp] + NADPH + H+ (R04566, EC 1.1.1.100). Catalysed by 3-oxoacyl-[acyl-carrier protein] reductase: H9L09_01755, H9L09_13165, H9L09_17665, H9L09_18335, fabG, H9L09_21375.
* Tetradecanoyl-[acp] + Malonyl-[acyl-carrier protein] => 3-Oxohexadecanoyl-[acp]. Tetradecanoyl-[acp] + Malonyl-[acyl-carrier protein] <=> 3-Oxohexadecanoyl-[acp] + CO2 + Acyl-carrier protein (R04968, EC 2.3.1.179). Catalysed by 3-oxoacyl-[acyl-carrier-protein] synthase II: H9L09_02005.
* 3-Oxohexadecanoyl-[acp] <=> (3R)-3-Hydroxypalmitoyl-[acyl-carrier protein]. (3R)-3-Hydroxypalmitoyl-[acyl-carrier protein] + NADP+ <=> 3-Oxohexadecanoyl-[acp] + NADPH + H+ (R04543, EC 1.1.1.100). Catalysed by 3-oxoacyl-[acyl-carrier protein] reductase: H9L09_01755, H9L09_13165, H9L09_17665, H9L09_18335, fabG, H9L09_21375.
* Hexadecanoic acid => Palmitoyl-CoA. ATP + Hexadecanoic acid + CoA <=> AMP + Palmitoyl-CoA + Diphosphate (R01280, EC 6.2.1.3). Catalysed by long-chain-fatty-acid---CoA ligase: H9L09_00180, H9L09_01270, H9L09_02475, H9L09_07450, H9L09_07835, H9L09_11450, H9L09_20500, H9L09_21075.
* Acyl-[acyl-carrier protein] + Malonyl-[acyl-carrier protein] => 3-Oxoacyl-[acyl-carrier protein]. Acyl-[acyl-carrier protein] + Malonyl-[acyl-carrier protein] <=> 3-Oxoacyl-[acyl-carrier protein] + CO2 + Acyl-carrier protein (R02768, EC 2.3.1.179). Catalysed by 3-oxoacyl-[acyl-carrier-protein] synthase II: H9L09_02005.
* 3-Oxoacyl-[acyl-carrier protein] <=> (3R)-3-Hydroxyacyl-[acyl-carrier protein]. (3R)-3-Hydroxyacyl-[acyl-carrier protein] + NADP+ <=> 3-Oxoacyl-[acyl-carrier protein] + NADPH + H+ (R02767, EC 1.1.1.100). Catalysed by 3-oxoacyl-[acyl-carrier protein] reductase: H9L09_01755, H9L09_13165, H9L09_17665, H9L09_18335, fabG, H9L09_21375.
* Hexadecanoyl-[acp] + Malonyl-[acyl-carrier protein] => 3-Oxostearoyl-[acp]. Hexadecanoyl-[acp] + Malonyl-[acyl-carrier protein] <=> 3-Oxostearoyl-[acp] + Acyl-carrier protein + CO2 (R07762, EC 2.3.1.179). Catalysed by 3-oxoacyl-[acyl-carrier-protein] synthase II: H9L09_02005.
* 3-Oxostearoyl-[acp] <=> (3R)-3-Hydroxyoctadecanoyl-[acyl-carrier protein]. 3-Oxostearoyl-[acp] + NADPH + H+ <=> (3R)-3-Hydroxyoctadecanoyl-[acyl-carrier protein] + NADP+ (R07763, EC 1.1.1.100). Catalysed by 3-oxoacyl-[acyl-carrier protein] reductase: H9L09_01755, H9L09_13165, H9L09_17665, H9L09_18335, fabG, H9L09_21375.
* Octadecanoyl-[acyl-carrier protein] => Oleoyl-[acyl-carrier protein]. Octadecanoyl-[acyl-carrier protein] + 2 Reduced ferredoxin + Oxygen + 2 H+ <=> Oleoyl-[acyl-carrier protein] + 2 Oxidized ferredoxin + 2 H2O (R03370, EC 1.14.19.2). Catalysed by acyl-[acyl-carrier protein] desaturase: H9L09_13550.
* Hexadecanoyl-[acp] => Hexadecenoyl-[acyl-carrier protein]. Hexadecanoyl-[acp] + 2 Reduced ferredoxin + Oxygen + 2 H+ <=> Hexadecenoyl-[acyl-carrier protein] + 2 Oxidized ferredoxin + 2 H2O (R08161, EC 1.14.19.2). Catalysed by acyl-[acyl-carrier protein] desaturase: H9L09_13550.
* Long-chain fatty acid => Long-chain acyl-CoA. ATP + Long-chain fatty acid + CoA <=> AMP + Diphosphate + Long-chain acyl-CoA (R00390, EC 6.2.1.3). Catalysed by long-chain-fatty-acid---CoA ligase: H9L09_00180, H9L09_01270, H9L09_02475, H9L09_07450, H9L09_07835, H9L09_11450, H9L09_20500, H9L09_21075.

## Other genes on the map
* H9L09_02000: acyl carrier protein [K02078]
* H9L09_03280: acyl carrier protein [K02078]

The pathway described above: Fatty acid biosynthesis - Nocardioides mesophilus
KEGG pathway nmes00061
Class: Metabolism > Lipid metabolism

## Modules complete in this genome
* beta-Oxidation, acyl-CoA synthesis (M00086)
* Fatty acid biosynthesis, initiation (M00082)
